EMBL GEMs Corynebacterium timonense 5401744: Transport
Organism: Corynebacterium timonense 5401744
66 reactions and 38 genes.
The model file names no subsystems; reactions are grouped by the subsystem or pathway that their identifiers have in BiGG, VMH, KEGG or MetaCyc, so a group may be only a fragment of its pathway.

1. 4-hydroxy-L-threonine transport (4HTHRtex)
   4-Hydroxy-L-threonine [extracellular space] ⇌ 4-Hydroxy-L-threonine [periplasm]

2. ACYSBMNt
   Acetyl-cystine-bimane [cytosol] ⇌ Acetyl-cystine-bimane [extracellular space]

3. L aspartate reversible transport via proton symport (ASPt2r)
   L-Aspartate [extracellular space] + H+ [extracellular space] ⇌ L-Aspartate [cytosol] + H+ [cytosol]
   Genes: WP_019193669.1

4. Beta Alanine transport in via proton symport (BALAt2r)
   Beta-Alanine [extracellular space] + H+ [extracellular space] → Beta-Alanine [cytosol] + H+ [cytosol]
   Genes: WP_019194070.1 or WP_081582917.1

5. BMNt
   Bimane [cytosol] ⇌ Bimane [extracellular space]

6. R R  butanediol transport (BTDt_RR)
   R R 2 3 Butanediol [cytosol] ⇌ R R 2 3 Butanediol [extracellular space]

7. Butanesulfonate transport via ABC system (BUTSabc)
   ATP [cytosol] + H2O [cytosol] + Butanesulfonate [extracellular space] → ADP [cytosol] + H+ [cytosol] + Phosphate [cytosol] + Butanesulfonate [cytosol]

8. Calcium transport inout via proton antiporter (CAt4)
   Calcium [cytosol] + H+ [extracellular space] ⇌ H+ [cytosol] + Calcium [extracellular space]

9. Chloride transport via proton antiport (2:1) (periplasm) (CLt3r_2)
   H+ [cytosol] + 2 Chloride [extracellular space] ⇌ 2 Chloride [cytosol] + H+ [extracellular space]

10. Cobalt (Co+2) transport via diffusion (extracellular to cytoplasm) (COBALTt5)
   Co2+ [cytosol] ⇌ Co2+ [extracellular space]
   Genes: WP_040421594.1

11. Diacetyl transport out via proton antiport (DACTt3)
   H+ [extracellular space] + Diacetyl [cytosol] → H+ [cytosol] + Diacetyl [extracellular space]

12. D-alanine transport via proton symport (DALAt2r)
   D-Alanine [extracellular space] + H+ [extracellular space] ⇌ D-Alanine [cytosol] + H+ [cytosol]
   Genes: WP_019193024.1 or WP_019194834.1

13. Ethanesulfonate transport via ABC system (ETHSabc)
   ATP [cytosol] + H2O [cytosol] + Ethanesulfonate [extracellular space] → ADP [cytosol] + H+ [cytosol] + Phosphate [cytosol] + Ethanesulfonate [cytosol]

14. Iron (II) transport via ABC system (FE2abc)
   ATP [cytosol] + H2O [cytosol] + Fe2+ [extracellular space] → ADP [cytosol] + Fe2+ [cytosol] + H+ [cytosol] + Phosphate [cytosol]
   Genes: WP_019193284.1 or (WP_019193073.1 and WP_019194386.1)

15. Iron (III) transport via ABC system (FE3abc), EC 3.6.3.30
   ATP [cytosol] + H2O [cytosol] + Fe3+ [extracellular space] → ADP [cytosol] + Fe3+ [cytosol] + H+ [cytosol] + Phosphate [cytosol]
   Genes: WP_019193073.1 and WP_019194386.1

16. Folate transport via proton simport (FOLt)
   H+ [extracellular space] + Folate [extracellular space] ⇌ H+ [cytosol] + Folate [cytosol]

17. D-fructose transport in via proton symport (periplasm) (FRUt3)
   D-Fructose [periplasm] + H+ [periplasm] → D-Fructose [cytosol] + H+ [cytosol]
   Genes: WP_019193502.1

18. D-glucose transport via ABC system (GLCabc), EC 3.6.3.17
   ATP [cytosol] + H2O [cytosol] + D-Glucose [extracellular space] → ADP [cytosol] + D-Glucose [cytosol] + H+ [cytosol] + Phosphate [cytosol]
   Genes: WP_019194324.1 and WP_019194419.1 and WP_081582945.1

19. D-glucuronate transport via proton symport, reversible (GLCURt2r)
   D-Glucuronate [extracellular space] + H+ [extracellular space] ⇌ D-Glucuronate [cytosol] + H+ [cytosol]

20. L-glutamine transport via ABC system (GLNabc), EC 3.6.3.21
   ATP [cytosol] + H2O [cytosol] + L-Glutamine [extracellular space] → ADP [cytosol] + L-Glutamine [cytosol] + H+ [cytosol] + Phosphate [cytosol]
   Genes: WP_019192936.1 and WP_019192937.1 and WP_019195191.1 and WP_040420616.1

21. L-glutamate transport via ABC system (GLUabc), EC 3.6.3.21
   ATP [cytosol] + H2O [cytosol] + L-Glutamate [extracellular space] → ADP [cytosol] + L-Glutamate [cytosol] + H+ [cytosol] + Phosphate [cytosol]
   Genes: WP_019194937.1 and WP_019194938.1

22. L glutamate transport via proton symport  reversible (GLUt2r)
   L-Glutamate [extracellular space] + H+ [extracellular space] ⇌ L-Glutamate [cytosol] + H+ [cytosol]
   Genes: WP_019193669.1

23. Na+/glutamate symport (GLUt4)
   L-Glutamate [extracellular space] + Sodium [extracellular space] → L-Glutamate [cytosol] + Sodium [cytosol]
   Genes: WP_019193669.1

24. Glycine betaine transport via ABC system (GLYBabc)
   ATP [cytosol] + H2O [cytosol] + Glycine betaine [extracellular space] → ADP [cytosol] + Glycine betaine [cytosol] + H+ [cytosol] + Phosphate [cytosol]

25. Glycine betaine transport via proton symport, reversible (GLYBt2r)
   Glycine betaine [extracellular space] + H+ [extracellular space] ⇌ Glycine betaine [cytosol] + H+ [cytosol]
   Genes: WP_019194196.1

26. Ydroxyphenylacetate transport in via proton symporter (HPACt2r)
   H+ [extracellular space] + 4-Hydroxyphenylacetate [extracellular space] ⇌ H+ [cytosol] + 4-Hydroxyphenylacetate [cytosol]

27. Indoleacetaldehyde transport  extracellular (ID3ACALDt)
   Indole 3 acetaldehyde [cytosol] ⇌ Indole 3 acetaldehyde [extracellular space]

28. L isoleucine reversible transport via proton symport (ILEt2r)
   H+ [extracellular space] + L-Isoleucine [extracellular space] ⇌ H+ [cytosol] + L-Isoleucine [cytosol]
   Genes: WP_019193249.1

29. Inositol transport in via proton symport (INSTt2)
   H+ [extracellular space] + Myo-Inositol [extracellular space] ⇌ H+ [cytosol] + Myo-Inositol [cytosol]

30. Isethionate transport via ABC system (ISTNTabc)
   ATP [cytosol] + H2O [cytosol] + Isethionate [extracellular space] → ADP [cytosol] + H+ [cytosol] + Phosphate [cytosol] + Isethionate [cytosol]

31. L leucine reversible transport via proton symport (LEUt2r)
   H+ [extracellular space] + L-Leucine [extracellular space] ⇌ H+ [cytosol] + L-Leucine [cytosol]
   Genes: WP_019193249.1

32. L-leucine transport in via sodium symport (LEUt4rpp)
   L-Leucine [periplasm] + Sodium [periplasm] ⇌ L-Leucine [cytosol] + Sodium [cytosol]
   Genes: WP_019193249.1

33. L LACt3 (L_LACt3)
   L-Lactate [cytosol] + H+ [extracellular space] → H+ [cytosol] + L-Lactate [extracellular space]
   Genes: WP_019193495.1

34. Maltose transport via ABC system (MALTabc), EC 3.6.3.19
   ATP [cytosol] + H2O [cytosol] + Maltose [extracellular space] → ADP [cytosol] + H+ [cytosol] + Maltose [cytosol] + Phosphate [cytosol]
   Genes: WP_019194324.1 and WP_019194419.1 and WP_081582945.1

35. MALTHPabc
   ATP [cytosol] + H2O [cytosol] + Maltoheptaose [extracellular space] → ADP [cytosol] + H+ [cytosol] + Maltoheptaose [cytosol] + Phosphate [cytosol]
   Genes: WP_019194324.1 and WP_019194419.1 and WP_081582945.1

36. MAN1P transport inout via proton symport (MAN1Pt6)
   H+ [extracellular space] + D-Mannose 1-phosphate [extracellular space] ⇌ H+ [cytosol] + D-Mannose 1-phosphate [cytosol]

37. L-methionine transport via ABC system (METabc)
   ATP [cytosol] + H2O [cytosol] + L-Methionine [extracellular space] → ADP [cytosol] + H+ [cytosol] + L-Methionine [cytosol] + Phosphate [cytosol]
   Genes: WP_019194298.1 and WP_019194299.1 and WP_019194301.1

38. Magnesium transport in/out via permease (no H+) (MGt5)
   Magnesium [extracellular space] → Magnesium [cytosol]
   Genes: WP_019193715.1 or WP_040421594.1 or WP_081582962.1

39. Manganese transport in via proton symport (MNt2)
   H+ [extracellular space] + Mn2+ [extracellular space] → H+ [cytosol] + Mn2+ [cytosol]
   Genes: WP_019192958.1 or WP_040420955.1

40. O-antigen unit (O5) translocase (OAO5t3pp)
   H+ [periplasm] + Undecaprenyl diphosphate galactose-rhamnose-mannose-abequose-acetyl [cytosol] → H+ [cytosol] + Undecaprenyl diphosphate galactose-rhamnose-mannose-abequose-acetyl [periplasm]

41. O-antigen unit (O5) translocase (OAO5t3ex)
   Undecaprenyl diphosphate galactose-rhamnose-mannose-abequose-acetyl [periplasm] → Undecaprenyl diphosphate galactose-rhamnose-mannose-abequose-acetyl [extracellular space]

42. Octadecanoate transport via proton symport (OCDCAt2pp)
   H+ [periplasm] + Octadecanoate (n-C18:0) [periplasm] → H+ [cytosol] + Octadecanoate (n-C18:0) [cytosol]

43. Octadecenoate transport via proton symport (OCDCEAt2pp)
   H+ [periplasm] + Octadecenoate (n-C18:1) [periplasm] → H+ [cytosol] + Octadecenoate (n-C18:1) [cytosol]

44. PACt2r
   H+ [extracellular space] + Phenylacetic acid [extracellular space] ⇌ H+ [cytosol] + Phenylacetic acid [cytosol]

45. Phosphate transport via ABC system (PIabc), EC 3.6.3.27
   ATP [cytosol] + H2O [cytosol] + Phosphate [extracellular space] → ADP [cytosol] + H+ [cytosol] + 2 Phosphate [cytosol]
   Genes: WP_019195064.1

46. Phosphate transport in/out via three Na+ symporter (PIt7)
   3 Sodium [extracellular space] + Phosphate [extracellular space] → 3 Sodium [cytosol] + Phosphate [cytosol]
   Genes: WP_040421878.1

47. D O Phosphoserine transport inout via proton symport (PSER_Dt6)
   H+ [extracellular space] + D-O-Phosphoserine [extracellular space] ⇌ H+ [cytosol] + D-O-Phosphoserine [cytosol]

48. Raffinose transport in via proton symport (RAFFINt2)
   H+ [extracellular space] + Raffinose [extracellular space] → H+ [cytosol] + Raffinose [cytosol]

49. D-ribose transport via ABC system (RIBabc), EC 3.6.3.17
   ATP [cytosol] + H2O [cytosol] + D-Ribose [extracellular space] → ADP [cytosol] + H+ [cytosol] + Phosphate [cytosol] + D-Ribose [cytosol]
   Genes: WP_019194324.1 and WP_019194419.1 and WP_081582945.1

50. SKMt2
   H+ [extracellular space] + Shikimate [extracellular space] ⇌ H+ [cytosol] + Shikimate [cytosol]
   Genes: WP_081582827.1

51. Spermidine transport via ABC system (SPMDabc), EC 3.6.3.31
   ATP [cytosol] + H2O [cytosol] + Spermidine [extracellular space] → ADP [cytosol] + H+ [cytosol] + Phosphate [cytosol] + Spermidine [cytosol]

52. Sulfur diffusion (St)
   Sulfur [extracellular space] ⇌ Sulfur [cytosol]
   Genes: none (spontaneous)

53. Succinate efflux via proton symport (SUCCt2b)
   H+ [cytosol] + Succinate [cytosol] → H+ [extracellular space] + Succinate [extracellular space]
   Genes: WP_019193517.1

54. Sucrose transport via PEP:Pyr PTS (SUCpts)
   Phosphoenolpyruvate [cytosol] + Sucrose [extracellular space] → Pyruvate [cytosol] + Sucrose 6-phosphate [cytosol]

55. Sulfoacetate transport via ABC system (SULAabc)
   ATP [cytosol] + H2O [cytosol] + Sulfoacetate [extracellular space] → ADP [cytosol] + H+ [cytosol] + Phosphate [cytosol] + Sulfoacetate [cytosol]

56. Sulfate transport via ABC system (SULabc), EC 3.6.3.25
   ATP [cytosol] + H2O [cytosol] + Sulfate [extracellular space] → ADP [cytosol] + H+ [cytosol] + Phosphate [cytosol] + Sulfate [cytosol]

57. L threonine reversible transport via proton symport (THRt2r)
   H+ [extracellular space] + L-Threonine [extracellular space] ⇌ H+ [cytosol] + L-Threonine [cytosol]
   Genes: WP_019195098.1

58. Trehalose  transport via ABC system (TREabc)
   ATP [cytosol] + H2O [cytosol] + Trehalose [extracellular space] → ADP [cytosol] + H+ [cytosol] + Phosphate [cytosol] + Trehalose [cytosol]
   Genes: WP_019194324.1 and WP_019194419.1 and WP_081582945.1

59. Uracil transport in via proton symport (URAt2)
   H+ [extracellular space] + Uracil [extracellular space] → H+ [cytosol] + Uracil [cytosol]
   Genes: WP_040420614.1

60. L valine reversible transport via proton symport (VALt2r)
   H+ [extracellular space] + L-Valine [extracellular space] ⇌ H+ [cytosol] + L-Valine [cytosol]
   Genes: WP_019193249.1

61. Copper transport via ABC system (Cuabc), EC 3.6.3.4
   ATP [cytosol] + H2O [cytosol] + Cu2+ [extracellular space] → ADP [cytosol] + Cu2+ [cytosol] + H+ [cytosol] + Phosphate [cytosol]
   Genes: WP_019193471.1

62. Copper export via ATPase (Cut1), EC 3.6.3.4
   ATP [cytosol] + Cu2+ [cytosol] + H2O [cytosol] → ADP [cytosol] + H+ [cytosol] + Phosphate [cytosol] + Cu2+ [extracellular space]
   Genes: WP_019193471.1

63. Nitrite transport in via proton symport, reversible (NO2t2r)
   H+ [extracellular space] + Nitrite [extracellular space] ⇌ H+ [cytosol] + Nitrite [cytosol]
   Genes: WP_019193950.1

64. Nitrite transport out via proton antiport (NO2t3)
   Nitrite [cytosol] + H+ [extracellular space] → H+ [cytosol] + Nitrite [extracellular space]
   Genes: WP_019193950.1

65. Zinc transport out via antiport (ZN2t4)
   Zinc [cytosol] + H+ [extracellular space] + Potassium [extracellular space] → H+ [cytosol] + Potassium [cytosol] + Zinc [extracellular space]
   Genes: WP_040421797.1

66. Zinc transport via ABC system (ZNabc), EC 3.6.3.5
   ATP [cytosol] + H2O [cytosol] + Zinc [extracellular space] → ADP [cytosol] + H+ [cytosol] + Phosphate [cytosol] + Zinc [cytosol]

Genes: WP_019193669.1, WP_019194070.1, WP_081582917.1, WP_040421594.1, WP_019193471.1, WP_019193024.1, WP_019194834.1, WP_019193284.1, WP_019193073.1, WP_019194386.1, WP_019193502.1, WP_019194324.1, WP_019194419.1, WP_081582945.1, WP_019192936.1, WP_019192937.1, WP_019195191.1, WP_040420616.1, WP_019194937.1, WP_019194938.1, WP_019194196.1, WP_019193249.1, WP_019193495.1, WP_019194298.1, WP_019194299.1, WP_019194301.1, WP_019193715.1, WP_081582962.1, WP_019192958.1, WP_040420955.1, WP_019193950.1, WP_019195064.1, WP_040421878.1, WP_081582827.1, WP_019193517.1, WP_019195098.1, WP_040420614.1, WP_040421797.1